# Cobalamin transport and metabolism - Komagataeibacter saccharivorans
KEGG pathway ksc04980
Organism: Komagataeibacter saccharivorans (Prokaryotes > Bacteria > Alphaproteobacteria > Komagataeibacter)
Genes are placed on KEGG's reference pathway by orthology. The organism may not use every step.
Class: Organismal Systems > Digestive system

Interactions and regulation (reference wiring, genes placed by orthology):
  yvqK activates Cob(II)alamin by binding.

Genes:
  metH (CD178_00878): Methionine synthase [K00548; EC 2.1.1.13]
  yvqK (CD178_01948): Cob(I)yrinic acid a,c-diamide adenosyltransferase [K00798; EC 2.5.1.17]
